L-lysine biosynthesis via DAP pathway in Rodentibacter myodis

Class: Amino-acid biosynthesis. Proteins placed by automatic annotation (unreviewed entries).

Sub-pathway: (S)-tetrahydrodipicolinate from L-aspartate
Step 1 of 4: aspartate kinase (EC 2.7.2.4); homoserine dehydrogenase (EC 1.1.1.3). Genes: BKL49_02995 (A0A1V3JSV1)
  L-aspartate + ATP = 4-phospho-L-aspartate + ADP [RHEA:23776]
  L-homoserine + NAD(+) = L-aspartate 4-semialdehyde + NADH + H(+) [RHEA:15757]
  L-homoserine + NADP(+) = L-aspartate 4-semialdehyde + NADPH + H(+) [RHEA:15761]
Step 2 of 4: aspartate-semialdehyde dehydrogenase (EC 1.2.1.11). Genes: asd (BKL49_06795, A0A1V3JP58)
  L-aspartate 4-semialdehyde + phosphate + NADP(+) = 4-phospho-L-aspartate + NADPH + H(+) [RHEA:24284]
Step 3 of 4: 4-hydroxy-tetrahydrodipicolinate synthase (EC 4.3.3.7). Genes: dapA (BKL49_10585, A0A1V3JIL6)
  L-aspartate 4-semialdehyde + pyruvate = (2S,4S)-4-hydroxy-2,3,4,5-tetrahydrodipicolinate + H2O + H(+) [RHEA:34171]
Step 4 of 4: 4-hydroxy-tetrahydrodipicolinate reductase (EC 1.17.1.8). Genes: dapB (BKL49_04680, A0A1V3JRR5)
  (S)-2,3,4,5-tetrahydrodipicolinate + NAD(+) + H2O = (2S,4S)-4-hydroxy-2,3,4,5-tetrahydrodipicolinate + NADH + H(+) [RHEA:35323]
  (S)-2,3,4,5-tetrahydrodipicolinate + NADP(+) + H2O = (2S,4S)-4-hydroxy-2,3,4,5-tetrahydrodipicolinate + NADPH + H(+) [RHEA:35331]

Sub-pathway: LL-2,6-diaminopimelate from (S)-tetrahydrodipicolinate (succinylase route)
Step 1 of 3: 2,3,4,5-tetrahydropyridine-2,6-dicarboxylate N-succinyltransferase (EC 2.3.1.117). Genes: dapD (BKL49_11905, A0A1V3JDA3)
  (S)-2,3,4,5-tetrahydrodipicolinate + succinyl-CoA + H2O = (S)-2-succinylamino-6-oxoheptanedioate + CoA [RHEA:17325]
Step 3 of 3: succinyl-diaminopimelate desuccinylase (EC 3.5.1.18). Genes: dapE (BKL49_06310, A0A1V3JQ30)
  N-succinyl-(2S,6S)-2,6-diaminopimelate + H2O = (2S,6S)-2,6-diaminopimelate + succinate [RHEA:22608]

Sub-pathway: DL-2,6-diaminopimelate from LL-2,6-diaminopimelate
Step 1 of 1: diaminopimelate epimerase (EC 5.1.1.7). Genes: dapF (BKL49_03500, A0A1V3JRU4)
  (2S,6S)-2,6-diaminopimelate = meso-2,6-diaminopimelate [RHEA:15393]

Sub-pathway: L-lysine from DL-2,6-diaminopimelate
Step 1 of 1: diaminopimelate decarboxylase (EC 4.1.1.20). Genes: lysA (BKL49_06550, A0A1V3JPJ7)
  meso-2,6-diaminopimelate + H(+) = L-lysine + CO2 [RHEA:15101]
